L-Carnitine Degradation I (SMP0645561)

Organism: Odoribacter laneus YIT 12061
Category: Metabolite Pathway / Metabolic
Propagated by homology from SMP0002051

Genes in the diagram
HMPREF9449_01950, HMPREF9449_00336, HMPREF9449_02042, HMPREF9449_02045, HMPREF9449_02926

Compounds and other labels in the diagram
3-Dehydroxycarnitine; Adenosine monophosphate; Adenosine triphosphate; Coenzyme A; Crotonobetainyl-CoA; diphosphate; L-Carnitine; L-Carnitinyl-CoA; oxidized electron acceptor; reduced electron acceptor; Water; γ-Butyrobetainyl-CoA

Description
L-Carnitine can stimulate anaerobic growth of E.coli when exogenous electron acceptors (i.e. nitrate, etc.) are absent. During anaerobic growth, E.coli can reduce L-carnitine to γ-butyrobetaine by CoA-linked intermediates when carbon and nitrogen are present in the system. Therefore, L-carnitine may act as external electron acceptor for anaerobic growth as well as generation of an osmoprotectant for cell.